7,8-dihydroneopterin triphosphate biosynthesis in Bos indicus x Bos taurus

Class: Cofactor biosynthesis. Proteins placed by automatic annotation (unreviewed entries).

Sub-pathway: 7,8-dihydroneopterin triphosphate from GTP
Step 1 of 1: GTP cyclohydrolase I (EC 3.5.4.16). Genes: GCH1 (A0A4W2E9S6)
  GTP + H2O = 7,8-dihydroneopterin 3'-triphosphate + formate + H(+) [RHEA:17473]
